L-histidine biosynthesis in Candidatus Formimonas warabiya

Class: Amino-acid biosynthesis. Proteins placed by automatic annotation (unreviewed entries).

Sub-pathway: L-histidine from 5-phospho-alpha-D-ribose 1-diphosphate
Step 1 of 9: ATP phosphoribosyltransferase (EC 2.4.2.17). Genes: hisZ (DCMF_00090, A0A3G1KLW0)
  1-(5-phospho-beta-D-ribosyl)-ATP + diphosphate = 5-phospho-alpha-D-ribose 1-diphosphate + ATP [RHEA:18473]
Step 2 of 9: phosphoribosyl-ATP diphosphatase (EC 3.6.1.31). Genes: hisE (DCMF_00115, A0A3G1KLX9)
  1-(5-phospho-beta-D-ribosyl)-ATP + H2O = 1-(5-phospho-beta-D-ribosyl)-5'-AMP + diphosphate + H(+) [RHEA:22828]
Step 4 of 9: 1-(5-phosphoribosyl)-5-[(5-phosphoribosylamino)methylideneamino]imidazole-4-carboxamide isomerase (EC 5.3.1.16). Genes: hisA (DCMF_00105, A0A3G1KLW1)
  1-(5-phospho-beta-D-ribosyl)-5-[(5-phospho-beta-D-ribosylamino)methylideneamino]imidazole-4-carboxamide = 5-[(5-phospho-1-deoxy-D-ribulos-1-ylimino)methylamino]-1-(5-phospho-beta-D-ribosyl)imidazole-4-carboxamide [RHEA:15469]
Step 5 of 9: imidazole glycerol-phosphate synthase (EC 4.3.2.10); glutaminase (EC 3.5.1.2). Genes: hisH (DCMF_00100, A0A3G1KLT9)
  5-[(5-phospho-1-deoxy-D-ribulos-1-ylimino)methylamino]-1-(5-phospho-beta-D-ribosyl)imidazole-4-carboxamide + L-glutamine = D-erythro-1-(imidazol-4-yl)glycerol 3-phosphate + 5-amino-1-(5-phospho-beta-D-ribosyl)imidazole-4-carboxamide + L-glutamate + H(+) [RHEA:24793]
  L-glutamine + H2O = L-glutamate + NH4(+) [RHEA:15889]
Step 6 of 9: imidazoleglycerol-phosphate dehydratase (EC 4.2.1.19). Genes: hisB (DCMF_00095, A0A3G1KMQ5)
  D-erythro-1-(imidazol-4-yl)glycerol 3-phosphate = 3-(imidazol-4-yl)-2-oxopropyl phosphate + H2O [RHEA:11040]
Step 7 of 9: histidinol-phosphate transaminase (EC 2.6.1.9). Genes: hisC (DCMF_00295, A0A3G1KLZ4), hisC (DCMF_24495, A0A3G1KYK6), hisC (DCMF_26640, A0A3G1KZ96), hisC (DCMF_26330, A0A3G1KZJ8), hisC (DCMF_26440, A0A3G1KZK5)
  L-histidinol phosphate + 2-oxoglutarate = 3-(imidazol-4-yl)-2-oxopropyl phosphate + L-glutamate [RHEA:23744]
Step 8 of 9: histidinol-phosphatase (EC 3.1.3.15). Genes: DCMF_02790 (A0A3G1KN62), DCMF_05290 (A0A3G1KP77), DCMF_10025 (A0A3G1KRI9), DCMF_10770 (A0A3G1KRU6)
  L-histidinol phosphate + H2O = L-histidinol + phosphate [RHEA:14465]
Step 9 of 9: histidinol dehydrogenase (EC 1.1.1.23). Genes: hisD (DCMF_09405, A0A3G1KR75), hisD (DCMF_20190, A0A3G1KWF6)
  L-histidinol + 2 NAD(+) + H2O = L-histidine + 2 NADH + 3 H(+) [RHEA:20641]
